# Protein modification > phosphorylation > CMGC protein kinase superfamily > protein kinase (MAPK)

Organism: Salvia bowleyana
Source: MapMan bin assignment (PLAZA 5.0)

Genes assigned to this bin (16):
SalBow8G3670 SalBow5G1693 SalBow8G1136 SalBow6G3733 SalBow3G4117 SalBow3G1324 SalBow6G7010 SalBow1G1721 SalBow7G2947 SalBow8G1492 SalBow2G1082 SalBow8G2805 SalBow7G0531 SalBow5G1531 SalBow5G4696 SalBow8G4377

Identifier: 18.4.3.6
Parent bin: Protein modification > phosphorylation > CMGC protein kinase superfamily
